One subsystem of EMBL GEMs Prevotella oryzae DSM 17970, a genome-scale metabolic model of Prevotella oryzae DSM 17970: 15 reactions and 13 genes.
The model file names no subsystems; reactions are grouped by the subsystem or pathway that their identifiers have in BiGG, VMH, KEGG or MetaCyc, so a group may be only a fragment of its pathway.

1. Acetolactate synthase, EC 2.2.1.6
   H+ + 2 Pyruvate → (S)-2-Acetolactate + CO2  (cytosol)
   Genes: WP_036876567.1 or (WP_036876567.1 and WP_036876569.1) or (WP_036876567.1 and WP_036880286.1)

2. Ketol-acid reductoisomerase (2,3-dihydroxy-3-methylbutanoate), EC 1.1.1.86
   (R)-2,3-Dihydroxy-3-methylbutanoate + NADP+ ⇌ (S)-2-Acetolactate + H+ + NADPH  (cytosol)

3. Dihydroxy-acid dehydratase (2,3-dihydroxy-3-methylbutanoate), EC 4.2.1.9
   (R)-2,3-Dihydroxy-3-methylbutanoate → 3-Methyl-2-oxobutanoate + H2O  (cytosol)
   Genes: WP_036876564.1

4. 2-isopropylmalate synthase, EC 2.3.3.13
   3-Methyl-2-oxobutanoate + Acetyl-CoA + H2O → 3-Carboxy-3-hydroxy-4-methylpentanoate + CoA + H+  (cytosol)
   Genes: WP_036877206.1 or WP_036877210.1

5. 2-isopropylmalate hydratase, EC 4.2.1.33
   2-Isopropylmaleate + H2O ⇌ 3-Carboxy-3-hydroxy-4-methylpentanoate  (cytosol)
   Genes: WP_036877208.1 or (WP_036877208.1 and WP_036880656.1)

6. Valine transaminase, EC 2.6.1.6
   2-Oxoglutarate + L-Valine ⇌ 3-Methyl-2-oxobutanoate + L-Glutamate  (cytosol)
   Genes: WP_036878208.1 or WP_036879470.1

7. Isoleucine transaminase, EC 2.6.1.42
   2-Oxoglutarate + L-Isoleucine ⇌ (S)-3-Methyl-2-oxopentanoate + L-Glutamate  (cytosol)
   Genes: WP_036878208.1 or WP_036879470.1

8. Leucine transaminase, EC 2.6.1.67
   2-Oxoglutarate + L-Leucine ⇌ 4-Methyl-2-oxopentanoate + L-Glutamate  (cytosol)
   Genes: WP_036878208.1 or WP_036879470.1

9. 3-isopropylmalate dehydrogenase, EC 1.1.1.85
   3-Carboxy-2-hydroxy-4-methylpentanoate + NAD+ → 3-Carboxy-4-methyl-2-oxopentanoate + H+ + NADH  (cytosol)
   Genes: WP_036877212.1

10. 2-Oxo-4-methyl-3-carboxypentanoate decarboxylation, EC 1.1.1.85
   3-Carboxy-4-methyl-2-oxopentanoate + H+ → 4-Methyl-2-oxopentanoate + CO2  (cytosol)
   Genes: WP_036877212.1 (can also be spontaneous)

11. 3-isopropylmalate dehydratase, EC 4.2.1.33
   3-Carboxy-2-hydroxy-4-methylpentanoate ⇌ 2-Isopropylmaleate + H2O  (cytosol)
   Genes: WP_036877208.1 or (WP_036877208.1 and WP_036880656.1)

12. L-threonine deaminase, EC 4.3.1.19
   L-Threonine → 2-Oxobutanoate + Ammonium  (cytosol)
   Genes: WP_036876940.1 or WP_036878019.1

13. 2-aceto-2-hydroxybutanoate synthase, EC 2.2.1.6
   2-Oxobutanoate + H+ + Pyruvate → (S)-2-Aceto-2-hydroxybutanoate + CO2  (cytosol)
   Genes: (WP_036876567.1 and WP_036876569.1) or (WP_036876567.1 and WP_036880286.1)

14. Ketol-acid reductoisomerase (2-Acetolactate), EC 1.1.1.86
   (S)-2-Aceto-2-hydroxybutanoate + H+ + NADPH ⇌ (R)-2,3-Dihydroxy-3-methylpentanoate + NADP+  (cytosol)

15. Dihydroxy-acid dehydratase (2,3-dihydroxy-3-methylpentanoate), EC 4.2.1.9
   (R)-2,3-Dihydroxy-3-methylpentanoate → (S)-3-Methyl-2-oxopentanoate + H2O  (cytosol)
   Genes: WP_036876564.1

Subsystem: Valine, leucine, and isoleucine metabolism